Carbohydrate metabolism

Organism: Chara braunii
Source: Plant Reactome R-CBA-2883407; GO: carbohydrate metabolic process (GO:0005975)

Inferred computationally, by protein orthology, from the curated rice pathway; names of forms and residue numbers follow that pathway's proteins.

Part of: Metabolism and regulation
Contains the pathways:
- CMP-KDO biosynthesis II (from D-arabinose 5-phosphate)
- Cytosolic glycolysis
- Plastid glycolysis
- Calvin cycle
- Dolichyl-diphosphooligosaccharide biosynthesis
- Stachyose biosynthesis
- Cellulose biosynthesis
- Starch biosynthesis
- Sucrose biosynthesis
- GDP-D-rhamnose biosynthesis
- GDP-L-fucose biosynthesis I (from GDP-D-mannose)
- GDP-mannose metabolism
- Peptidoglycan biosynthesis I
- UDP-D-glucuronate biosynthesis (from myo-inositol)
- UDP-D-xylose biosynthesis
- UDP-L-arabinose biosynthesis and transport
- Fructan biosynthesis
- Galactose degradation II
- Glycerol degradation I
- Mannose degradation
- Trehalose biosynthesis I
- Trehalose degradation II
- Xylogalacturonan biosynthesis
- Xylose degradation

Members (sub-pathways included) (137): CBR_g11106, CBR_g11124, CBR_g11233, CBR_g16853, CBR_g17118, CBR_g17120, CBR_g17123, CBR_g17593, CBR_g19571, CBR_g19695, CBR_g19841, CBR_g20360, CBR_g21246, CBR_g21248, CBR_g21791, CBR_g21967, CBR_g21969, CBR_g22242, CBR_g22254, CBR_g22266, CBR_g23091, CBR_g23321, CBR_g23365, CBR_g24063, CBR_g24145, CBR_g26272, CBR_g26461, CBR_g271, CBR_g2792, CBR_g28662, CBR_g29486, CBR_g30903, CBR_g31305, CBR_g31307, CBR_g31308, CBR_g31446, CBR_g31707, CBR_g31765, CBR_g31769, CBR_g31771, CBR_g31776, CBR_g32043, CBR_g32047, CBR_g32048, CBR_g32224, CBR_g32434, CBR_g32626, CBR_g32629, CBR_g32630, CBR_g32632, CBR_g32656, CBR_g3299, CBR_g35000, CBR_g35045, CBR_g3524, CBR_g3618, CBR_g36223, CBR_g36331, CBR_g36336, CBR_g36345, CBR_g36349, CBR_g36912, CBR_g37370, CBR_g37593, CBR_g38009, CBR_g38016, CBR_g38545, CBR_g3855, CBR_g38775, CBR_g38962, CBR_g39237, CBR_g3932, CBR_g39737, CBR_g4022, CBR_g40751, CBR_g41156, CBR_g41197, CBR_g41198, CBR_g41456, CBR_g41657, CBR_g41686, CBR_g41715, CBR_g42132, CBR_g44345, CBR_g44453, CBR_g4484, CBR_g45235, CBR_g46359, CBR_g46643, CBR_g46714, CBR_g48279, CBR_g4838, CBR_g48544, CBR_g48671, CBR_g48687, CBR_g49201, CBR_g49519, CBR_g49535, CBR_g49774, CBR_g50265, CBR_g50380, CBR_g50668, CBR_g50672, CBR_g50673, CBR_g50674, CBR_g50677, CBR_g50679, CBR_g50684, CBR_g50739, CBR_g50778, CBR_g51221, CBR_g51672, CBR_g51787, CBR_g51920, CBR_g52173, CBR_g52178, CBR_g52197, CBR_g53508, CBR_g54109, CBR_g54339, CBR_g54790, CBR_g55866, CBR_g55869, CBR_g55871, CBR_g60253, CBR_g6291, CBR_g79225, CBR_g818, CBR_g84048, CBR_g8483, CBR_g8574, CBR_g8592, CBR_g8654, CBR_g8948, CBR_g950, CBR_g994, CBR_g996